Pyridoxine 5'-phosphate biosynthesis in Amycolatopsis alba DSM 44262

Class: Cofactor biosynthesis. Proteins placed by automatic annotation (unreviewed entries).

Sub-pathway: pyridoxine 5'-phosphate from D-erythrose 4-phosphate
Step 3 of 5: phosphoserine transaminase (EC 2.6.1.52). Genes: serC (CFP75_00920, A0A229S927)
  4-(phosphooxy)-L-threonine + 2-oxoglutarate = (R)-3-hydroxy-2-oxo-4-phosphooxybutanoate + L-glutamate [RHEA:16573]
  O-phospho-L-serine + 2-oxoglutarate = 3-phosphooxypyruvate + L-glutamate [RHEA:14329]
